Organism: Physcomitrium patens
Source: MapMan bin assignment (PLAZA 5.0)

Genes assigned to this bin (2):
- LOC112284821 (copper transporter 5)
- LOC112278288 (copper transporter 5.1)

MapMan bin: Nutrient uptake > metal homeostasis > copper > uptake transport > copper transporter (COPT)
Identifier: 25.4.3.2.1
Parent bin: Nutrient uptake > metal homeostasis > copper > uptake transport
